# Pentose phosphate pathway - Pelodictyon luteolum
KEGG pathway plt00030
Organism: Pelodictyon luteolum (Prokaryotes > Bacteria > Chlorobiota > Pelodictyon)
The steps and any description are KEGG's general ones. This genome's genes are matched to them by orthology.
Class: Metabolism > Carbohydrate metabolism

[Pentose phosphate pathway (Pentose phosphate cycle) (module M00004, complete in this genome)]
1. beta-D-Glucose 6-phosphate => D-Glucono-1,5-lactone 6-phosphate. beta-D-Glucose 6-phosphate + NADP+ <=> D-Glucono-1,5-lactone 6-phosphate + NADPH + H+ (R02736, EC 1.1.1.363, 1.1.1.49). Catalysed by glucose-6-phosphate 1-dehydrogenase: Plut_0307. Alternatively: beta-D-Glucose 6-phosphate + NAD+ <=> D-Glucono-1,5-lactone 6-phosphate + NADH + H+ (R10907, EC 1.1.1.363). Catalysed by glucose-6-phosphate 1-dehydrogenase: Plut_0307.
2. D-Glucono-1,5-lactone 6-phosphate => 6-Phospho-D-gluconate. D-Glucono-1,5-lactone 6-phosphate + H2O <=> 6-Phospho-D-gluconate (R02035, EC 3.1.1.31). Catalysed by 6-phosphogluconolactonase: Plut_0308.
3. 6-Phospho-D-gluconate => D-Ribulose 5-phosphate. 6-Phospho-D-gluconate + NADP+ <=> D-Ribulose 5-phosphate + CO2 + NADPH + H+ (R01528, EC 1.1.1.44). Catalysed by 6-phosphogluconate dehydrogenase: Plut_0306. Alternatively: 6-Phospho-D-gluconate + NAD+ <=> D-Ribulose 5-phosphate + CO2 + NADH + H+ (R10221, EC 1.1.1.343). Catalysed by 6-phosphogluconate dehydrogenase: Plut_0306.
4. D-Ribulose 5-phosphate <=> D-Xylulose 5-phosphate (R01529, EC 5.1.3.1). Catalysed by ribulose-phosphate 3-epimerase: Plut_1649.
5. From the product of step 3: D-Ribulose 5-phosphate <=> D-Ribose 5-phosphate. D-Ribose 5-phosphate <=> D-Ribulose 5-phosphate (R01056, EC 5.3.1.6). Catalysed by ribose 5-phosphate isomerase B: Plut_1017.
6. D-Ribose 5-phosphate + D-Xylulose 5-phosphate <=> Sedoheptulose 7-phosphate + D-Glyceraldehyde 3-phosphate. Sedoheptulose 7-phosphate + D-Glyceraldehyde 3-phosphate <=> D-Ribose 5-phosphate + D-Xylulose 5-phosphate (R01641, EC 2.2.1.1). Catalysed by transketolase: Plut_0309.
7. Sedoheptulose 7-phosphate + D-Glyceraldehyde 3-phosphate <=> D-Erythrose 4-phosphate + D-Fructose 6-phosphate (R08575, EC 2.2.1.2). Catalysed by transaldolase: Plut_2088.
8. D-Erythrose 4-phosphate + D-Xylulose 5-phosphate <=> D-Fructose 6-phosphate + D-Glyceraldehyde 3-phosphate. D-Fructose 6-phosphate + D-Glyceraldehyde 3-phosphate <=> D-Erythrose 4-phosphate + D-Xylulose 5-phosphate (R01067, EC 2.2.1.1). Catalysed by transketolase: Plut_0309.
9. D-Fructose 6-phosphate <=> alpha-D-Glucose 6-phosphate. alpha-D-Glucose 6-phosphate <=> D-Fructose 6-phosphate (R13199, EC 5.3.1.9). Catalysed by glucose-6-phosphate isomerase: Plut_1161.
10. alpha-D-Glucose 6-phosphate <=> beta-D-Glucose 6-phosphate (R02739, EC 5.3.1.9). Catalysed by glucose-6-phosphate isomerase: Plut_1161.

[Formaldehyde assimilation, ribulose monophosphate pathway (module M00345, partly present)]
1. D-Ribulose 5-phosphate + Formaldehyde <=> D-arabino-Hex-3-ulose 6-phosphate. Reaction R05338. No gene is listed for this step.
2. D-arabino-Hex-3-ulose 6-phosphate <=> D-Fructose 6-phosphate. Reaction R05339. No gene is listed for this step.
3. D-Fructose 6-phosphate => D-Fructose 1,6-bisphosphate. ATP + D-Fructose 6-phosphate <=> ADP + D-Fructose 1,6-bisphosphate (R00756, EC 2.7.1.11). Catalysed by 6-phosphofructokinase 1: Plut_1600, Plut_2022.
4. D-Fructose 1,6-bisphosphate <=> D-Glyceraldehyde 3-phosphate. D-Fructose 1,6-bisphosphate <=> Glycerone phosphate + D-Glyceraldehyde 3-phosphate (R01068, EC 4.1.2.13). Catalysed by fructose-bisphosphate aldolase, class I: Plut_0519; fructose-bisphosphate aldolase, class II: Plut_1021.

[Further reactions]
  D-Ribose 5-phosphate <=> 5-Phospho-alpha-D-ribose 1-diphosphate. ATP + D-Ribose 5-phosphate <=> AMP + 5-Phospho-alpha-D-ribose 1-diphosphate (R01049, EC 2.7.6.1). Catalysed by ribose-phosphate pyrophosphokinase: Plut_1341.
  D-Xylulose 5-phosphate => D-Glyceraldehyde 3-phosphate. D-Xylulose 5-phosphate + Orthophosphate <=> Acetyl phosphate + D-Glyceraldehyde 3-phosphate + H2O (R01621, EC 4.1.2.9). Catalysed by xylulose-5-phosphate/fructose-6-phosphate phosphoketolase: Plut_1522.
  D-Fructose 1,6-bisphosphate => D-Fructose 6-phosphate. D-Fructose 1,6-bisphosphate + H2O <=> D-Fructose 6-phosphate + Orthophosphate (R00762, EC 3.1.3.11). Catalysed by fructose-1,6-bisphosphatase I: Plut_0461.
  alpha-D-Glucose 6-phosphate <=> beta-D-Fructose 6-phosphate (R02740, EC 5.3.1.9). Catalysed by glucose-6-phosphate isomerase: Plut_1161.
  beta-D-Glucose <=> D-Glucono-1,5-lactone. beta-D-Glucose + NAD+ <=> D-Glucono-1,5-lactone + NADH + H+ (R01520, EC 1.1.1.47). Catalysed by glucose 1-dehydrogenase: Plut_0413.
  beta-D-Glucose <=> D-Glucono-1,5-lactone. beta-D-Glucose + NADP+ <=> D-Glucono-1,5-lactone + NADPH + H+ (R01521, EC 1.1.1.47). Catalysed by glucose 1-dehydrogenase: Plut_0413.

[Other genes on the map]
  Plut_1192: transketolase subunit
  Plut_1286: transketolase subunit

[Modules complete in this genome]
  Pentose phosphate pathway (Pentose phosphate cycle) (M00004)
  PRPP biosynthesis, ribose-5P => PRPP (M00005)
  Pentose phosphate pathway, oxidative phase, glucose-6P => ribulose-5P (M00006)
  Pentose phosphate pathway, non-oxidative phase, fructose-6P => ribose-5P (M00007)
